Root structure development

Organism: Nelumbo nucifera
Source: Plant Reactome R-NNU-9640032; GO: root development (GO:0048364)

Inferred computationally, by protein orthology, from the curated rice pathway; names of forms and residue numbers follow that pathway's proteins.

Part of: Vegetative structure development
Sub-pathways:
- Development of root hair
- Primary root development
- Crown root development
- Lateral root development
- Root elongation

Genes (sub-pathways included) (40): NNU_00048-RA, NNU_01291-RA, NNU_01815-RA, NNU_02583-RA, NNU_03787-RA, NNU_04590-RA, NNU_04600-RA, NNU_05002-RA, NNU_05449-RA, NNU_05695-RA, NNU_06904-RA, NNU_07336-RA, NNU_09354-RA, NNU_09963-RA, NNU_10059-RA, NNU_10263-RA, NNU_11228-RA, NNU_11894-RA, NNU_12411-RA, NNU_12448-RA, NNU_13302-RA, NNU_14081-RA, NNU_14284-RA, NNU_15762-RA, NNU_16883-RA, NNU_17698-RA, NNU_18188-RA, NNU_18563-RA, NNU_19008-RA, NNU_19334-RA, NNU_19335-RA, NNU_19930-RA, NNU_20751-RA, NNU_22261-RA, NNU_22637-RA, NNU_22879-RA, NNU_23130-RA, NNU_24244-RA, NNU_24584-RA, NNU_26041-RA